Sevir.4G063600 targets (part 3 of 3)
Setaria viridis, PlantRegMap

Method: promoter scan with the factor's binding motif, no further support

Genes with the motif in their promoter, continued:
Sevir.8G248600, Sevir.9G021300, Sevir.9G001000, Sevir.3G276800, Sevir.2G008400, Sevir.3G347300, Sevir.6G116000, Sevir.5G299100, Sevir.1G352500, Sevir.9G134400, Sevir.8G193900, Sevir.8G024900, Sevir.9G093500, Sevir.9G049300, Sevir.2G348600, Sevir.1G291200, Sevir.8G157200, Sevir.4G107300, Sevir.8G052900, Sevir.3G305700, Sevir.3G324900, Sevir.7G207200, Sevir.9G260500, Sevir.2G077200, Sevir.9G365800,
Sevir.9G006700, Sevir.3G362700, Sevir.5G029500, Sevir.6G096400, Sevir.J007800, Sevir.2G047200, Sevir.4G202400, Sevir.9G264900, Sevir.6G027000, Sevir.1G233200, Sevir.2G128800, Sevir.1G374300, Sevir.1G384400, Sevir.5G277600, Sevir.3G326400, Sevir.3G398000, Sevir.9G061300, Sevir.4G180800, Sevir.1G362400, Sevir.5G207800, Sevir.1G097700, Sevir.5G168800, Sevir.4G149300, Sevir.5G321500, Sevir.4G212900,
Sevir.9G138900, Sevir.9G545700, Sevir.3G255900, Sevir.6G076700, Sevir.7G282100, Sevir.2G306600, Sevir.3G139100, Sevir.2G330400, Sevir.4G240800, Sevir.7G119200, Sevir.9G100300, Sevir.5G121900, Sevir.6G222300, Sevir.5G364000, Sevir.4G085600, Sevir.6G006300, Sevir.4G294400, Sevir.5G243500, Sevir.3G177500, Sevir.9G239100, Sevir.6G133700, Sevir.9G255400, Sevir.2G016300, Sevir.2G368200, Sevir.2G080700,
Sevir.9G125400, Sevir.5G113400, Sevir.5G417300, Sevir.9G127600, Sevir.3G380400, Sevir.8G016800, Sevir.4G225400, Sevir.6G187300, Sevir.2G206100, Sevir.7G121900, Sevir.9G278900, Sevir.2G434400, Sevir.2G296100, Sevir.9G197100, Sevir.8G208200, Sevir.6G126200, Sevir.4G026200, Sevir.6G176300, Sevir.3G288000, Sevir.9G186400, Sevir.1G126600, Sevir.6G086700, Sevir.4G184700, Sevir.6G119000, Sevir.7G058800,
Sevir.6G045500, Sevir.1G041100, Sevir.1G262900, Sevir.2G393600, Sevir.2G343800, Sevir.4G069100, Sevir.4G071600, Sevir.1G083700, Sevir.7G338500, Sevir.1G143800, Sevir.6G084300, Sevir.8G199500, Sevir.4G242500, Sevir.9G227900, Sevir.9G178400, Sevir.8G086700, Sevir.5G282000, Sevir.1G281200, Sevir.8G052000, Sevir.5G087200, Sevir.9G225500, Sevir.5G208400, Sevir.2G121400, Sevir.6G212300, Sevir.3G313800,
Sevir.8G030400, Sevir.6G152800, Sevir.7G317100, Sevir.4G087500, Sevir.6G203200, Sevir.4G123800, Sevir.4G236100, Sevir.1G374600, Sevir.2G155900, Sevir.9G096500, Sevir.6G182800, Sevir.9G173700, Sevir.8G186300, Sevir.3G205900, Sevir.8G057900, Sevir.8G122600, Sevir.9G301800, Sevir.6G143900, Sevir.2G372000, Sevir.6G259300, Sevir.3G289200, Sevir.3G335100, Sevir.3G346100, Sevir.7G328700, Sevir.4G208800,
Sevir.7G125600, Sevir.6G066300, Sevir.8G015500, Sevir.4G286300, Sevir.9G395300, Sevir.2G384200, Sevir.2G164700, Sevir.3G250000, Sevir.9G465400, Sevir.5G030100, Sevir.5G331000, Sevir.2G012900, Sevir.8G081100, Sevir.6G039000, Sevir.6G051500, Sevir.9G223000, Sevir.7G190100, Sevir.5G348200, Sevir.3G270400, Sevir.4G090300, Sevir.5G053000, Sevir.1G100700, Sevir.4G007300, Sevir.2G013800, Sevir.9G367400,
Sevir.3G288400, Sevir.2G410600, Sevir.5G158600, Sevir.2G110800, Sevir.2G110300, Sevir.2G100600, Sevir.7G166000, Sevir.1G096700, Sevir.2G111000, Sevir.2G409400, Sevir.9G512000, Sevir.4G029900, Sevir.9G271200, Sevir.3G133700, Sevir.9G332800, Sevir.1G141200, Sevir.4G078700, Sevir.1G345400, Sevir.3G002600, Sevir.5G100100, Sevir.1G169000, Sevir.7G315700, Sevir.2G066100, Sevir.6G140100, Sevir.8G138700,
Sevir.5G420300, Sevir.4G267400, Sevir.3G040200, Sevir.9G574100, Sevir.3G384000, Sevir.5G312700, Sevir.4G224700, Sevir.1G014400, Sevir.3G358100, Sevir.3G058800, Sevir.5G042500, Sevir.2G244500, Sevir.1G109100, Sevir.7G138200, Sevir.8G262200, Sevir.9G131000, Sevir.3G041200, Sevir.1G155300, Sevir.9G502300, Sevir.8G113600, Sevir.6G238000, Sevir.1G101900, Sevir.7G262200, Sevir.4G155600, Sevir.5G317100,
Sevir.1G339200, Sevir.1G240900, Sevir.4G131900, Sevir.6G104200, Sevir.1G092300, Sevir.4G258900, Sevir.4G052700, Sevir.6G254400, Sevir.1G077800, Sevir.3G318300, Sevir.2G313500, Sevir.6G190700, Sevir.2G422800, Sevir.5G140900, Sevir.2G103900, Sevir.9G539000, Sevir.7G037800, Sevir.2G455300, Sevir.4G053600, Sevir.1G032700, Sevir.9G133200, Sevir.4G231800, Sevir.6G014400, Sevir.9G093700, Sevir.5G402200,
Sevir.2G172400, Sevir.7G167500, Sevir.3G298900, Sevir.8G005400, Sevir.5G456200, Sevir.2G438600, Sevir.4G021700, Sevir.1G173500, Sevir.8G255900, Sevir.1G017200, Sevir.3G008000, Sevir.3G095900, Sevir.7G027100, Sevir.4G303200, Sevir.4G095500, Sevir.7G050500, Sevir.8G004000, Sevir.7G155100, Sevir.5G372300, Sevir.6G065200, Sevir.5G389000, Sevir.2G061900, Sevir.5G226500, Sevir.3G089100, Sevir.2G024300,
Sevir.8G100000, Sevir.4G140100, Sevir.8G056900, Sevir.1G125600, Sevir.9G425500, Sevir.1G112000, Sevir.9G267500, Sevir.6G254900, Sevir.9G217200, Sevir.7G294600, Sevir.3G002700, Sevir.1G134000, Sevir.3G215900, Sevir.6G151900, Sevir.9G046500, Sevir.8G144200, Sevir.7G133800, Sevir.5G150900, Sevir.8G216200, Sevir.4G055100, Sevir.3G412500, Sevir.1G294800, Sevir.7G013000, Sevir.7G107000, Sevir.4G253800,
Sevir.2G048200, Sevir.9G582400, Sevir.6G220900, Sevir.2G345200, Sevir.6G070700, Sevir.4G193100, Sevir.4G023800, Sevir.9G385900, Sevir.7G097800, Sevir.2G097200, Sevir.1G336000, Sevir.2G052500, Sevir.3G229800, Sevir.9G378400, Sevir.9G369100, Sevir.1G099600, Sevir.4G027200, Sevir.9G395900, Sevir.5G205200, Sevir.7G103300, Sevir.4G067900, Sevir.2G223200, Sevir.6G249200, Sevir.2G292300, Sevir.5G238500,
Sevir.6G084000, Sevir.7G028700, Sevir.7G250800, Sevir.5G011500, Sevir.1G092500, Sevir.1G050600, Sevir.4G258600, Sevir.2G337700, Sevir.9G325500, Sevir.2G248000, Sevir.5G461300, Sevir.6G037300, Sevir.9G411500, Sevir.1G375800, Sevir.9G399000, Sevir.9G561800, Sevir.9G509000, Sevir.9G526500, Sevir.9G312400, Sevir.5G272900, Sevir.3G120800, Sevir.5G032200, Sevir.9G310100, Sevir.7G077000, Sevir.2G036000,
Sevir.9G360200, Sevir.2G068500, Sevir.1G052600, Sevir.3G158900, Sevir.1G253600, Sevir.6G005700, Sevir.5G221800, Sevir.5G171300, Sevir.6G193600, Sevir.1G114500, Sevir.1G265000, Sevir.1G102800, Sevir.3G246800, Sevir.9G444900, Sevir.2G346000, Sevir.5G230700, Sevir.3G164100, Sevir.9G253400, Sevir.7G002000, Sevir.2G449800, Sevir.2G134500, Sevir.9G566000, Sevir.5G102200, Sevir.5G399800, Sevir.2G063200,
Sevir.6G170400, Sevir.2G096300, Sevir.9G103000, Sevir.2G161600, Sevir.9G463700, Sevir.3G332500, Sevir.1G091200, Sevir.4G137500, Sevir.9G217600, Sevir.8G035300, Sevir.2G241700, Sevir.2G277200, Sevir.3G003600, Sevir.3G268800, Sevir.2G441800, Sevir.9G165000, Sevir.1G351200, Sevir.9G360100, Sevir.8G023000, Sevir.1G078900, Sevir.8G104200, Sevir.2G218900, Sevir.1G073000, Sevir.5G468900, Sevir.1G034200,
Sevir.2G134700, Sevir.3G129500, Sevir.7G196700, Sevir.7G087300, Sevir.3G169100, Sevir.3G328200, Sevir.7G328400, Sevir.5G263800, Sevir.1G093200, Sevir.3G322200, Sevir.3G154800, Sevir.9G158800, Sevir.1G298500, Sevir.5G241600, Sevir.8G205600, Sevir.9G252100, Sevir.9G054100, Sevir.5G144900, Sevir.1G312400, Sevir.4G205800, Sevir.5G184000, Sevir.9G072400, Sevir.7G250700, Sevir.5G334400, Sevir.2G347000,
Sevir.2G129500, Sevir.1G000900, Sevir.J011200, Sevir.3G110100, Sevir.4G246600, Sevir.5G274300, Sevir.3G305500, Sevir.3G254200, Sevir.9G389400, Sevir.5G172500, Sevir.1G386100, Sevir.J006000, Sevir.9G426500, Sevir.9G472200, Sevir.9G109700, Sevir.4G130500, Sevir.5G003900, Sevir.7G247200, Sevir.2G423500, Sevir.9G022100, Sevir.5G016700, Sevir.6G046000, Sevir.1G131700, Sevir.2G132200, Sevir.8G256700,
Sevir.5G176600, Sevir.9G293700, Sevir.3G044800, Sevir.8G076200, Sevir.1G306200, Sevir.9G066100, Sevir.7G087600, Sevir.9G358800, Sevir.7G001400, Sevir.9G398400, Sevir.2G142900, Sevir.7G015800, Sevir.9G360400, Sevir.2G043200, Sevir.9G248000, Sevir.6G076100, Sevir.1G024800, Sevir.4G142300, Sevir.9G453800, Sevir.1G156000, Sevir.7G007200, Sevir.3G144100, Sevir.9G088300, Sevir.J007900, Sevir.9G376500,
Sevir.3G423300, Sevir.7G294800, Sevir.7G015400, Sevir.8G176500, Sevir.9G498400, Sevir.9G162000, Sevir.8G174700, Sevir.2G329600, Sevir.5G136600, Sevir.9G321000, Sevir.4G089800, Sevir.3G364200, Sevir.4G211400, Sevir.2G247400, Sevir.4G009400, Sevir.6G122000, Sevir.7G195900, Sevir.2G020800, Sevir.6G052400, Sevir.6G199500, Sevir.9G352800, Sevir.3G096200, Sevir.1G060500, Sevir.4G280200, Sevir.8G154300,
Sevir.7G180100, Sevir.5G328200, Sevir.6G083800, Sevir.5G124200, Sevir.4G179800, Sevir.2G424900, Sevir.7G242000, Sevir.7G055700, Sevir.8G158500, Sevir.2G052900, Sevir.2G451900, Sevir.9G168400, Sevir.9G168600, Sevir.7G196100, Sevir.2G227100, Sevir.6G208500, Sevir.9G179600, Sevir.2G343700, Sevir.2G230000, Sevir.9G455400, Sevir.1G328600, Sevir.2G308100, Sevir.9G428800, Sevir.9G068900, Sevir.1G366100,
Sevir.5G255900, Sevir.2G282100, Sevir.9G548800, Sevir.5G004800, Sevir.6G168000, Sevir.3G364500, Sevir.9G425300, Sevir.8G114900, Sevir.3G027500, Sevir.4G284900, Sevir.1G308800, Sevir.4G247300, Sevir.6G156700, Sevir.9G506000, Sevir.6G242500, Sevir.5G073100, Sevir.3G420800, Sevir.9G388100, Sevir.4G094200, Sevir.2G143300, Sevir.1G127300, Sevir.2G416400, Sevir.9G182300, Sevir.7G084800, Sevir.8G154100,
Sevir.2G346600, Sevir.7G125000, Sevir.9G574200, Sevir.3G131700, Sevir.9G523900, Sevir.2G301900, Sevir.3G153700, Sevir.5G351300, Sevir.7G204100, Sevir.1G363000, Sevir.9G357200, Sevir.5G354300, Sevir.1G096400, Sevir.2G385300, Sevir.1G026600, Sevir.6G226700, Sevir.8G060900, Sevir.6G022400, Sevir.8G188400, Sevir.2G408100, Sevir.7G053700, Sevir.8G067600, Sevir.1G219900, Sevir.5G244200, Sevir.3G121900,
Sevir.2G283500, Sevir.7G181700, Sevir.1G083800, Sevir.7G286400, Sevir.1G025700, Sevir.7G255500, Sevir.3G138200, Sevir.2G177500, Sevir.3G317000, Sevir.6G144600, Sevir.9G363200, Sevir.3G144700, Sevir.8G053000, Sevir.7G257000, Sevir.7G163900, Sevir.6G235300, Sevir.7G284700, Sevir.9G174900, Sevir.3G165600, Sevir.3G109100, Sevir.8G123900, Sevir.3G094500, Sevir.9G512800, Sevir.3G206800, Sevir.5G044200,
Sevir.2G423900, Sevir.5G220500, Sevir.8G064800, Sevir.5G038200, Sevir.7G315200, Sevir.3G279400, Sevir.5G313100, Sevir.1G080000, Sevir.7G003200, Sevir.5G146500, Sevir.4G121300, Sevir.3G089000, Sevir.2G424500, Sevir.5G277800, Sevir.4G087300, Sevir.2G183800, Sevir.2G182200, Sevir.7G190000, Sevir.4G228400, Sevir.2G395400, Sevir.6G246600, Sevir.5G401600, Sevir.8G112000, Sevir.2G431000, Sevir.1G238200,
Sevir.2G184800, Sevir.5G328300, Sevir.3G280300, Sevir.3G405800, Sevir.3G187200, Sevir.9G128600, Sevir.3G402800, Sevir.5G104500, Sevir.1G146300, Sevir.1G348900, Sevir.7G315400, Sevir.8G018600, Sevir.4G095100, Sevir.2G211700, Sevir.2G445500, Sevir.9G128400, Sevir.1G196100, Sevir.4G245200, Sevir.7G109700, Sevir.7G332600, Sevir.3G144000, Sevir.6G016100, Sevir.9G514200, Sevir.7G211600, Sevir.7G297400,
Sevir.4G219400, Sevir.9G578900, Sevir.4G015300, Sevir.4G143500, Sevir.5G445100, Sevir.9G112800, Sevir.1G026100, Sevir.4G045000, Sevir.5G325800, Sevir.9G222100, Sevir.2G327600, Sevir.2G049900, Sevir.5G233300, Sevir.7G249500, Sevir.5G424900, Sevir.1G302500, Sevir.5G346400, Sevir.4G052200, Sevir.7G321200, Sevir.2G452100, Sevir.5G010600, Sevir.9G033100, Sevir.7G212500, Sevir.7G242900, Sevir.6G064400,
Sevir.2G265400, Sevir.9G289100, Sevir.9G468000, Sevir.5G001100, Sevir.3G234500, Sevir.9G150600, Sevir.7G254700, Sevir.4G047000, Sevir.5G041600, Sevir.4G088800, Sevir.2G206800, Sevir.6G190500, Sevir.4G057500, Sevir.3G204700, Sevir.5G029300, Sevir.3G070500, Sevir.7G199900, Sevir.2G354600, Sevir.5G137300, Sevir.9G499600, Sevir.8G176200, Sevir.5G414100, Sevir.4G269700, Sevir.2G427700, Sevir.3G329800,
Sevir.2G310700, Sevir.9G332000, Sevir.8G049400, Sevir.4G066300, Sevir.4G193600, Sevir.6G201300, Sevir.9G196300, Sevir.2G067600, Sevir.4G141300, Sevir.2G057000, Sevir.9G286700, Sevir.2G295600, Sevir.6G225200, Sevir.4G082200, Sevir.6G221400, Sevir.9G359300, Sevir.6G142200, Sevir.9G124200, Sevir.9G363300, Sevir.2G197300, Sevir.5G183600, Sevir.2G007900, Sevir.5G338500, Sevir.4G296300, Sevir.6G105400,
Sevir.5G446400, Sevir.5G468200, Sevir.3G378900, Sevir.3G107400, Sevir.9G287800, Sevir.3G059900, Sevir.8G037100, Sevir.9G359900, Sevir.4G022500, Sevir.9G510700, Sevir.6G186700, Sevir.1G127900, Sevir.6G188600, Sevir.6G038800, Sevir.5G280700, Sevir.8G259400, Sevir.7G199300, Sevir.4G214600, Sevir.3G087700, Sevir.9G544200, Sevir.4G257400, Sevir.2G025500, Sevir.1G013500, Sevir.3G360300, Sevir.9G292300,
Sevir.9G148700, Sevir.4G067600, Sevir.5G100600, Sevir.2G208700, Sevir.6G111000, Sevir.3G196600, Sevir.2G002900, Sevir.3G394200, Sevir.1G112800, Sevir.8G228000, Sevir.1G108100, Sevir.1G378200, Sevir.8G120400, Sevir.3G307700, Sevir.9G111200, Sevir.8G205300, Sevir.4G023100, Sevir.3G073300, Sevir.9G398900, Sevir.6G064800, Sevir.9G356500, Sevir.5G468400, Sevir.9G455800, Sevir.3G201300, Sevir.7G139500,
Sevir.4G052100, Sevir.9G063100, Sevir.9G581600, Sevir.9G141200, Sevir.7G034200, Sevir.9G340000, Sevir.3G030900, Sevir.8G023600, Sevir.5G091300, Sevir.9G514700, Sevir.3G221800, Sevir.5G071200, Sevir.2G060500, Sevir.1G373600, Sevir.7G053400, Sevir.4G184500, Sevir.3G141300, Sevir.8G116000, Sevir.3G403200, Sevir.9G138800, Sevir.2G228000, Sevir.6G098900, Sevir.9G347000, Sevir.7G143200, Sevir.7G113400,
Sevir.4G009800, Sevir.1G136000, Sevir.3G022400, Sevir.5G032700, Sevir.4G214000, Sevir.6G023700, Sevir.5G466100, Sevir.1G010400, Sevir.6G035000, Sevir.2G322600, Sevir.4G261600, Sevir.6G209100, Sevir.7G131800, Sevir.3G402200, Sevir.9G509500, Sevir.2G188200, Sevir.5G161900, Sevir.3G170400, Sevir.4G229500, Sevir.3G426400, Sevir.2G292200, Sevir.8G238400, Sevir.2G199000, Sevir.2G168200, Sevir.5G470900,
Sevir.6G224300, Sevir.5G220100, Sevir.9G378700, Sevir.1G210500, Sevir.2G215100, Sevir.3G097600, Sevir.4G285300, Sevir.2G137300, Sevir.2G051600, Sevir.9G091700, Sevir.9G173600, Sevir.8G041700, Sevir.2G281300, Sevir.2G070300, Sevir.2G088400, Sevir.2G288700, Sevir.5G253000, Sevir.2G420200, Sevir.2G224200, Sevir.9G368400, Sevir.2G010700, Sevir.6G046900, Sevir.6G155000, Sevir.9G545900, Sevir.7G277400,
Sevir.7G095800, Sevir.1G147300, Sevir.3G186400, Sevir.1G327500, Sevir.3G368100, Sevir.2G403200, Sevir.5G083700, Sevir.9G479200, Sevir.2G107900, Sevir.5G064100, Sevir.7G022800, Sevir.4G043600, Sevir.9G170700, Sevir.2G440200, Sevir.7G041300, Sevir.4G031000, Sevir.2G045300, Sevir.2G324100, Sevir.5G018500, Sevir.7G000500, Sevir.5G229100, Sevir.8G089700, Sevir.9G182800, Sevir.8G223700, Sevir.2G354900,
Sevir.2G137400, Sevir.2G172100, Sevir.1G110900, Sevir.3G111900, Sevir.4G283700, Sevir.3G284400, Sevir.8G211400, Sevir.2G124200, Sevir.3G136400, Sevir.7G281800, Sevir.6G052200, Sevir.6G165800, Sevir.2G232000, Sevir.4G158100, Sevir.9G127300, Sevir.7G225100, Sevir.4G293400, Sevir.9G295600, Sevir.8G165200, Sevir.9G214400, Sevir.3G395700, Sevir.2G222000, Sevir.8G231000, Sevir.3G307800, Sevir.7G105800,
Sevir.2G044700, Sevir.2G056300, Sevir.3G108500, Sevir.1G032500, Sevir.1G118100, Sevir.2G431900, Sevir.3G118400, Sevir.9G330100, Sevir.2G298800, Sevir.8G116800, Sevir.2G113500, Sevir.2G187600, Sevir.5G445400, Sevir.9G139800, Sevir.8G206800, Sevir.5G235800, Sevir.8G055500, Sevir.3G030500, Sevir.9G377300, Sevir.2G031800, Sevir.2G327500, Sevir.6G208100, Sevir.8G190400, Sevir.6G226200, Sevir.9G048000,
Sevir.3G132900, Sevir.9G393300, Sevir.5G225000, Sevir.9G276000, Sevir.9G410600, Sevir.7G324400, Sevir.3G112700, Sevir.2G137800, Sevir.3G062900, Sevir.5G073300, Sevir.5G458900, Sevir.4G135500, Sevir.5G379000, Sevir.4G079700, Sevir.4G150100, Sevir.1G088000, Sevir.9G120400, Sevir.9G465800, Sevir.8G004800, Sevir.4G247500, Sevir.2G049500, Sevir.2G407300, Sevir.2G161200, Sevir.7G339600, Sevir.9G240500,
Sevir.6G031900, Sevir.8G223400, Sevir.4G276700, Sevir.5G003700, Sevir.6G073100, Sevir.1G201600, Sevir.2G058100, Sevir.9G030600, Sevir.9G237400, Sevir.1G008900, Sevir.8G136900, Sevir.4G131200, Sevir.9G497600, Sevir.9G512200, Sevir.2G199100, Sevir.4G046600, Sevir.2G289100, Sevir.1G041000, Sevir.3G286200, Sevir.5G042700, Sevir.5G218300, Sevir.6G195800, Sevir.9G094200, Sevir.9G128200, Sevir.3G384500,
Sevir.3G407200, Sevir.1G076200, Sevir.8G227500, Sevir.2G018900, Sevir.5G027700, Sevir.2G370300, Sevir.6G033100, Sevir.2G062600, Sevir.9G103100, Sevir.2G012800, Sevir.3G222400, Sevir.5G054900, Sevir.9G001800, Sevir.1G216300, Sevir.1G304200, Sevir.3G020900, Sevir.9G011600, Sevir.1G179500, Sevir.5G380200, Sevir.7G316300, Sevir.2G117400, Sevir.3G200700, Sevir.4G166400, Sevir.2G070000, Sevir.8G205500,
Sevir.2G060900, Sevir.4G124200, Sevir.9G077400, Sevir.1G119300, Sevir.5G387800, Sevir.2G164800, Sevir.1G245300, Sevir.8G021600, Sevir.3G338500, Sevir.5G411200, Sevir.5G451300, Sevir.3G232800, Sevir.5G338900, Sevir.2G294300, Sevir.9G542700, Sevir.3G118100, Sevir.3G239400, Sevir.7G184400, Sevir.2G075400, Sevir.4G079400, Sevir.8G182200, Sevir.1G062200, Sevir.2G117800, Sevir.3G399900, Sevir.5G292500,
Sevir.3G216200, Sevir.9G342300, Sevir.9G022700, Sevir.2G053600, Sevir.1G049700, Sevir.7G328000, Sevir.4G137900, Sevir.9G218600, Sevir.1G020900, Sevir.J012900, Sevir.8G142600, Sevir.7G201200, Sevir.5G434800, Sevir.7G239600, Sevir.9G194900, Sevir.J006600, Sevir.2G092000, Sevir.3G338600, Sevir.4G177000, Sevir.9G017900, Sevir.3G286100, Sevir.5G107700, Sevir.1G128100, Sevir.6G017000, Sevir.9G153100,
Sevir.3G046300, Sevir.5G266500, Sevir.9G124800, Sevir.3G064200, Sevir.5G094900, Sevir.5G228900, Sevir.9G266400, Sevir.4G258200, Sevir.7G072400, Sevir.5G236000, Sevir.1G098000, Sevir.7G195500, Sevir.1G045100, Sevir.1G156100, Sevir.8G236000, Sevir.7G258600, Sevir.3G299900, Sevir.5G318400, Sevir.4G189800, Sevir.6G235100, Sevir.5G098200, Sevir.1G235500, Sevir.1G185400, Sevir.4G265600, Sevir.5G419100,
Sevir.9G177600, Sevir.5G173000, Sevir.6G160800, Sevir.4G136700, Sevir.4G058300, Sevir.8G201200, Sevir.5G173900, Sevir.2G304400, Sevir.4G227400, Sevir.4G132000, Sevir.4G111100, Sevir.3G360600, Sevir.4G015100, Sevir.8G044400, Sevir.5G211100, Sevir.3G054900, Sevir.4G138800, Sevir.6G022600, Sevir.2G376400, Sevir.7G224700, Sevir.8G029700, Sevir.6G010300, Sevir.7G200000, Sevir.4G284700, Sevir.3G080400,
Sevir.9G432300, Sevir.2G198700, Sevir.5G403500, Sevir.9G495200, Sevir.7G091400, Sevir.4G176300, Sevir.7G007700, Sevir.1G166300, Sevir.3G242000, Sevir.4G215800, Sevir.5G013800, Sevir.4G101700, Sevir.3G218000, Sevir.2G396500, Sevir.3G002300, Sevir.6G019100, Sevir.7G302900, Sevir.1G089400, Sevir.4G085100, Sevir.2G338100, Sevir.9G471100, Sevir.9G070900, Sevir.6G233400, Sevir.7G277000, Sevir.5G352200,
Sevir.3G104100, Sevir.J001300, Sevir.1G341500, Sevir.5G423300, Sevir.2G072000, Sevir.4G000400, Sevir.4G054000, Sevir.1G284100, Sevir.6G059700, Sevir.8G111600, Sevir.6G257100, Sevir.7G251200, Sevir.6G030600, Sevir.6G102500, Sevir.8G051500, Sevir.7G034600, Sevir.4G003300, Sevir.8G138100, Sevir.2G045000, Sevir.3G268700, Sevir.7G101900, Sevir.4G221300, Sevir.2G397000, Sevir.4G003100, Sevir.2G321900,
Sevir.1G160700, Sevir.1G031400, Sevir.7G251000, Sevir.8G244100, Sevir.1G280200, Sevir.9G558800, Sevir.1G242700, Sevir.4G088900, Sevir.6G079400, Sevir.3G200200, Sevir.9G044300, Sevir.5G369200, Sevir.2G320100, Sevir.1G027000, Sevir.4G196900, Sevir.2G099400, Sevir.9G035100, Sevir.6G236400, Sevir.2G089700, Sevir.5G077800, Sevir.2G421600, Sevir.5G315200, Sevir.9G136600, Sevir.2G265800, Sevir.7G193700,
Sevir.4G244000, Sevir.2G166300, Sevir.4G063200, Sevir.5G218900, Sevir.9G354700, Sevir.3G182800, Sevir.3G132400, Sevir.3G126300, Sevir.8G086800, Sevir.6G161800, Sevir.2G006500, Sevir.2G255200, Sevir.3G365900, Sevir.5G135400, Sevir.1G351100, Sevir.2G148000, Sevir.7G193200, Sevir.9G481000, Sevir.7G115300, Sevir.3G076200, Sevir.J010700, Sevir.5G397300, Sevir.4G273400, Sevir.3G195700, Sevir.5G070300,
Sevir.7G339700, Sevir.9G116800, Sevir.5G082100, Sevir.7G328100, Sevir.J005700, Sevir.5G438200, Sevir.6G007000, Sevir.3G420500, Sevir.4G009000, Sevir.6G174200, Sevir.9G461800, Sevir.5G150500, Sevir.4G247700, Sevir.4G092400, Sevir.6G250300, Sevir.2G369200, Sevir.5G191000, Sevir.9G520400, Sevir.7G289100, Sevir.3G297700, Sevir.5G180400, Sevir.4G264100, Sevir.6G074400, Sevir.9G455100, Sevir.8G147200,
Sevir.2G020500, Sevir.2G085700, Sevir.7G167600, Sevir.4G209600, Sevir.2G051700, Sevir.9G025200, Sevir.7G270300, Sevir.9G452100, Sevir.2G032800, Sevir.8G128500, Sevir.4G020200, Sevir.9G356900, Sevir.3G278500, Sevir.4G273500, Sevir.6G138500, Sevir.4G141000, Sevir.3G399400, Sevir.2G201800, Sevir.8G095200, Sevir.1G278700, Sevir.6G067600, Sevir.8G224200, Sevir.9G488400, Sevir.5G384700, Sevir.4G183100,
Sevir.9G156000, Sevir.3G215000, Sevir.2G028400, Sevir.9G338400, Sevir.1G234500, Sevir.1G293600, Sevir.1G284600, Sevir.4G290300, Sevir.4G093100, Sevir.5G304900, Sevir.6G055200, Sevir.3G391800, Sevir.9G441400, Sevir.2G084800, Sevir.9G344200, Sevir.3G114600, Sevir.5G440900, Sevir.8G218000, Sevir.3G021100, Sevir.4G165300, Sevir.1G003400, Sevir.3G393600, Sevir.9G078400, Sevir.1G352400, Sevir.1G144700,
Sevir.8G165300, Sevir.7G017500, Sevir.5G361100, Sevir.1G277300, Sevir.9G039100, Sevir.9G583800, Sevir.8G203600, Sevir.6G188800, Sevir.3G286900, Sevir.3G322600, Sevir.5G465300, Sevir.3G150200, Sevir.7G114900, Sevir.3G189500, Sevir.3G187100, Sevir.2G029300, Sevir.4G143100, Sevir.6G223200, Sevir.8G232200, Sevir.5G125400, Sevir.2G415000, Sevir.1G113900, Sevir.3G206400, Sevir.5G430700, Sevir.8G259800,
Sevir.7G008500, Sevir.9G306300, Sevir.9G415100, Sevir.2G341600, Sevir.7G167400, Sevir.3G066000, Sevir.9G042500, Sevir.8G206600, Sevir.7G003000, Sevir.9G112400, Sevir.6G201900, Sevir.3G380700, Sevir.6G058100, Sevir.2G042500, Sevir.1G009200, Sevir.2G256700, Sevir.2G141600, Sevir.3G137300, Sevir.1G369900, Sevir.3G342300, Sevir.7G322800, Sevir.9G008900, Sevir.1G079700, Sevir.4G170000, Sevir.1G110500,
Sevir.2G199600, Sevir.5G292600, Sevir.6G193100, Sevir.6G253900, Sevir.6G203100, Sevir.4G208300, Sevir.9G367500, Sevir.3G012700, Sevir.9G552500, Sevir.9G190100, Sevir.3G003900, Sevir.2G057900, Sevir.4G302900, Sevir.8G090500, Sevir.9G182000, Sevir.4G075900, Sevir.4G139400, Sevir.3G394300, Sevir.1G046000, Sevir.1G211400, Sevir.3G163600, Sevir.8G230800, Sevir.8G191000, Sevir.9G316800, Sevir.2G065200,
Sevir.9G468600, Sevir.4G190800, Sevir.3G222000, Sevir.5G276400, Sevir.4G063000, Sevir.3G303900, Sevir.9G153000, Sevir.4G025600, Sevir.5G031900, Sevir.7G265800, Sevir.6G256400, Sevir.2G102900, Sevir.5G071100, Sevir.3G119000, Sevir.2G353800, Sevir.4G024500, Sevir.9G109600, Sevir.5G431500, Sevir.4G090600, Sevir.2G148100, Sevir.7G108200, Sevir.2G456700, Sevir.7G060200, Sevir.8G125700, Sevir.5G469400,
Sevir.7G305000, Sevir.8G011500, Sevir.7G164400, Sevir.9G284300, Sevir.2G077000, Sevir.9G245800, Sevir.8G145000, Sevir.4G142500, Sevir.1G117900, Sevir.4G270100, Sevir.5G015300, Sevir.4G072200, Sevir.1G100500, Sevir.8G071700, Sevir.9G158400, Sevir.7G333500, Sevir.6G031800, Sevir.4G261200, Sevir.4G232300, Sevir.3G036100, Sevir.6G060300, Sevir.4G203100, Sevir.1G160500, Sevir.6G231200, Sevir.1G161200,
Sevir.6G218800, Sevir.4G283200, Sevir.6G061500, Sevir.9G014600, Sevir.2G111200, Sevir.3G130700, Sevir.7G329300, Sevir.2G296400, Sevir.2G280700, Sevir.2G294200, Sevir.7G056100, Sevir.5G139500, Sevir.2G245000, Sevir.3G060700, Sevir.2G447100, Sevir.8G181200, Sevir.5G320200, Sevir.5G149800, Sevir.3G276600, Sevir.2G042000, Sevir.3G102500, Sevir.3G293200, Sevir.6G196900, Sevir.7G002500, Sevir.5G422800,
Sevir.9G203400, Sevir.5G025300, Sevir.3G277800, Sevir.6G227100, Sevir.6G122300, Sevir.2G292800, Sevir.6G132900, Sevir.1G338400, Sevir.3G163100, Sevir.5G181100, Sevir.3G407500, Sevir.6G073700, Sevir.9G184900, Sevir.8G177400, Sevir.2G455800, Sevir.1G058300, Sevir.9G503700, Sevir.1G000400, Sevir.2G174900, Sevir.1G308600, Sevir.J002600, Sevir.3G209100, Sevir.3G339300, Sevir.1G301300, Sevir.9G293400,
Sevir.1G360000, Sevir.4G115900, Sevir.4G093700, Sevir.9G220700, Sevir.6G228400, Sevir.2G027000, Sevir.2G337600, Sevir.3G355100, Sevir.2G009200, Sevir.2G111500, Sevir.3G407600, Sevir.1G002600, Sevir.7G169800, Sevir.5G028100, Sevir.7G063300, Sevir.6G121000, Sevir.2G039600, Sevir.9G397900, Sevir.9G198700, Sevir.7G203500, Sevir.4G012600, Sevir.1G123900, Sevir.5G414300, Sevir.2G068600, Sevir.9G028800,
Sevir.9G148100, Sevir.9G176200, Sevir.4G055000, Sevir.6G148700, Sevir.5G395700, Sevir.5G154600, Sevir.9G419100, Sevir.9G060100, Sevir.5G192500, Sevir.3G239600, Sevir.5G008200, Sevir.6G201000, Sevir.3G418900, Sevir.4G122400, Sevir.9G497700, Sevir.5G273700, Sevir.1G176500, Sevir.5G288500, Sevir.6G237300, Sevir.1G002800, Sevir.7G202100, Sevir.3G256800, Sevir.6G170700, Sevir.1G171500, Sevir.9G389000,
Sevir.3G312600, Sevir.2G293400, Sevir.2G049200, Sevir.1G319700, Sevir.6G015100, Sevir.6G192500, Sevir.2G343600, Sevir.7G141500, Sevir.5G257000, Sevir.1G276500, Sevir.9G026400, Sevir.3G142100, Sevir.3G124100, Sevir.5G185200, Sevir.1G279500, Sevir.9G142500, Sevir.8G143400, Sevir.3G174500, Sevir.6G137500, Sevir.5G446300, Sevir.7G136100, Sevir.5G186200, Sevir.4G026800, Sevir.2G069000, Sevir.7G071100,
Sevir.4G086000, Sevir.7G116900, Sevir.3G066700, Sevir.8G174900, Sevir.5G184200, Sevir.3G207800, Sevir.6G191100, Sevir.7G033700, Sevir.5G239200, Sevir.3G158500, Sevir.2G060400, Sevir.6G259700, Sevir.J007700, Sevir.9G100200, Sevir.6G014000, Sevir.8G219200, Sevir.1G349000, Sevir.9G316100, Sevir.8G004300, Sevir.1G083000, Sevir.9G025700, Sevir.1G112900, Sevir.4G021800, Sevir.2G042900, Sevir.3G069400,
Sevir.4G044300, Sevir.7G038800, Sevir.1G298300, Sevir.2G305700, Sevir.5G023500, Sevir.1G292300, Sevir.1G294900, Sevir.5G037300, Sevir.5G387400, Sevir.9G051100, Sevir.7G090500, Sevir.5G280200, Sevir.2G035200, Sevir.3G075000, Sevir.3G103100, Sevir.3G375400, Sevir.5G170000, Sevir.6G217300, Sevir.8G027800, Sevir.2G412600, Sevir.2G391400, Sevir.2G143700, Sevir.5G019500, Sevir.3G254600, Sevir.2G143800,
Sevir.2G219500, Sevir.3G426700, Sevir.2G385400, Sevir.5G172700, Sevir.9G182400, Sevir.6G152000, Sevir.1G329300, Sevir.6G022200, Sevir.8G009700, Sevir.9G156300, Sevir.3G392500, Sevir.7G099300, Sevir.8G180000, Sevir.3G330800, Sevir.3G147600, Sevir.1G043300, Sevir.9G260600, Sevir.4G285200, Sevir.9G482900, Sevir.6G252600, Sevir.2G053900, Sevir.3G301200, Sevir.1G341400, Sevir.4G094100, Sevir.4G073200,
Sevir.6G234100, Sevir.3G364400, Sevir.5G283900, Sevir.1G216000, Sevir.3G203600, Sevir.8G168400, Sevir.7G037400, Sevir.9G120200, Sevir.5G310000, Sevir.2G127400, Sevir.5G377500, Sevir.2G326900, Sevir.1G330400, Sevir.2G002400, Sevir.4G039400, Sevir.7G291100, Sevir.3G392200, Sevir.3G192300, Sevir.1G043700, Sevir.1G282900, Sevir.7G135500, Sevir.1G282500, Sevir.8G029300, Sevir.9G475900, Sevir.1G203800,
Sevir.9G251400, Sevir.5G275500, Sevir.4G269100, Sevir.4G219500, Sevir.4G124400, Sevir.6G257400, Sevir.9G476300, Sevir.6G065300, Sevir.5G418900, Sevir.8G104600, Sevir.5G470800, Sevir.9G434400, Sevir.2G283000, Sevir.3G412800, Sevir.1G323300, Sevir.8G098900, Sevir.6G098800, Sevir.4G274800, Sevir.9G323000, Sevir.4G185300, Sevir.3G364000, Sevir.8G255300, Sevir.3G137000, Sevir.6G165600, Sevir.2G256800,
Sevir.5G261000, Sevir.3G062600, Sevir.6G044400, Sevir.8G039700, Sevir.8G001400, Sevir.8G219100, Sevir.1G172600, Sevir.1G281300, Sevir.2G136000, Sevir.8G204400, Sevir.4G167400, Sevir.2G286900, Sevir.7G295100, Sevir.1G008600, Sevir.5G000500, Sevir.6G104800, Sevir.8G027900, Sevir.5G277900, Sevir.3G194900, Sevir.1G140800, Sevir.8G008500, Sevir.8G122100, Sevir.7G002900, Sevir.5G386200, Sevir.2G064200,
Sevir.5G023700, Sevir.6G018300, Sevir.5G105900, Sevir.8G054000, Sevir.6G228000, Sevir.7G149700, Sevir.2G086300, Sevir.9G553100, Sevir.1G134500, Sevir.4G145500, Sevir.4G146200, Sevir.1G149200, Sevir.6G098400, Sevir.6G236500, Sevir.7G251100, Sevir.3G325800, Sevir.7G246600, Sevir.2G186500, Sevir.1G159600, Sevir.8G227600, Sevir.2G224400, Sevir.9G123500, Sevir.2G233600, Sevir.7G049200, Sevir.3G227200,
Sevir.8G137400, Sevir.4G191700, Sevir.9G139400, Sevir.8G045600, Sevir.8G098800, Sevir.7G330800, Sevir.3G025500, Sevir.9G503200, Sevir.9G390800, Sevir.8G028800, Sevir.5G346000, Sevir.7G208500, Sevir.5G005700, Sevir.4G225800, Sevir.4G299000, Sevir.9G485900, Sevir.6G111300, Sevir.2G218100, Sevir.8G206000, Sevir.3G058500, Sevir.9G486700, Sevir.9G331100, Sevir.6G025900, Sevir.6G225700, Sevir.4G012400,
Sevir.2G376900, Sevir.8G187200, Sevir.9G024300, Sevir.4G029800, Sevir.3G101600, Sevir.4G271600, Sevir.3G258400, Sevir.1G350200, Sevir.2G430800, Sevir.9G174200, Sevir.1G037200, Sevir.9G204600, Sevir.2G322200, Sevir.4G214700, Sevir.3G279000, Sevir.9G050800, Sevir.3G071500, Sevir.1G010300, Sevir.9G014000, Sevir.2G073200, Sevir.2G077100, Sevir.3G173200, Sevir.3G212700, Sevir.2G335200, Sevir.9G500100,
Sevir.4G303800, Sevir.5G469000, Sevir.8G018500, Sevir.4G062400, Sevir.5G474100, Sevir.8G178800, Sevir.9G249900, Sevir.3G086600, Sevir.9G062800, Sevir.3G405600, Sevir.3G272600, Sevir.7G097100, Sevir.4G104500, Sevir.5G405400, Sevir.2G396000, Sevir.1G028500, Sevir.7G338800, Sevir.8G240200, Sevir.4G206900, Sevir.8G197200, Sevir.2G098100, Sevir.9G099500, Sevir.7G100800
